Cellular respiration > oxidative phosphorylation > NADH dehydrogenase complex > non-core modules > beta subcomplex
Ananas comosus, MapMan bin assignment (PLAZA 5.0)

Identifier: 2.4.1.4.2
Parent bin: Cellular respiration > oxidative phosphorylation > NADH dehydrogenase complex > non-core modules
Child terms with annotated genes: Cellular respiration > oxidative phosphorylation > NADH dehydrogenase complex > non-core modules > beta subcomplex > component NDUFB1 (1); Cellular respiration > oxidative phosphorylation > NADH dehydrogenase complex > non-core modules > beta subcomplex > component NDUFB2 (1); Cellular respiration > oxidative phosphorylation > NADH dehydrogenase complex > non-core modules > beta subcomplex > component NDUFB3 (1); Cellular respiration > oxidative phosphorylation > NADH dehydrogenase complex > non-core modules > beta subcomplex > component NDUFB4 (1); Cellular respiration > oxidative phosphorylation > NADH dehydrogenase complex > non-core modules > beta subcomplex > component NDUFB7 (2); Cellular respiration > oxidative phosphorylation > NADH dehydrogenase complex > non-core modules > beta subcomplex > component NDUFB8 (1); Cellular respiration > oxidative phosphorylation > NADH dehydrogenase complex > non-core modules > beta subcomplex > component NDUFB9 (1); Cellular respiration > oxidative phosphorylation > NADH dehydrogenase complex > non-core modules > beta subcomplex > component NDUFB10 (2); Cellular respiration > oxidative phosphorylation > NADH dehydrogenase complex > non-core modules > beta subcomplex > component NDUFB11 (1)

Cellular respiration > oxidative phosphorylation > NADH dehydrogenase complex > non-core modules > beta subcomplex > component NDUFB1 (1):
- LOC109725826 (NADH-ubiquinone oxidoreductase 20.9 kDa subunit)

Cellular respiration > oxidative phosphorylation > NADH dehydrogenase complex > non-core modules > beta subcomplex > component NDUFB2 (1):
- Aco009172

Cellular respiration > oxidative phosphorylation > NADH dehydrogenase complex > non-core modules > beta subcomplex > component NDUFB3 (1):
LOC109722737

Cellular respiration > oxidative phosphorylation > NADH dehydrogenase complex > non-core modules > beta subcomplex > component NDUFB4 (1):
LOC109717478

Cellular respiration > oxidative phosphorylation > NADH dehydrogenase complex > non-core modules > beta subcomplex > component NDUFB7 (2):
- LOC109708029 (NADH dehydrogenase [ubiquinone] 1 beta subcomplex subunit 7-like)
- LOC109713580 (NADH dehydrogenase [ubiquinone] 1 beta subcomplex subunit 7-like)

Cellular respiration > oxidative phosphorylation > NADH dehydrogenase complex > non-core modules > beta subcomplex > component NDUFB8 (1):
- Aco011739

Cellular respiration > oxidative phosphorylation > NADH dehydrogenase complex > non-core modules > beta subcomplex > component NDUFB9 (1):
- Aco009410

Cellular respiration > oxidative phosphorylation > NADH dehydrogenase complex > non-core modules > beta subcomplex > component NDUFB10 (2):
Aco017309 Aco012960

Cellular respiration > oxidative phosphorylation > NADH dehydrogenase complex > non-core modules > beta subcomplex > component NDUFB11 (1):
Aco000778
